Selenocysteinyl-tRNA(Sec) biosynthesis in Chionis minor

Class: Aminoacyl-tRNA biosynthesis. Proteins placed by automatic annotation (unreviewed entries).

Sub-pathway: selenocysteinyl-tRNA(Sec) from L-seryl-tRNA(Sec) (archaeal/eukaryal route)
Step 2 of 2: O-phospho-L-seryl-tRNA(Sec):L-selenocysteinyl-tRNA synthase (EC 2.9.1.2). Genes: Sepsecs (CHIMIN_R09905, A0A7K7FS18)
  O-phospho-L-seryl-tRNA(Sec) + selenophosphate + H2O = L-selenocysteinyl-tRNA(Sec) + 2 phosphate [RHEA:25041]
